2584944.3 (emmamglass/ProbioticsAndWomensHealth): Glutathione metabolism
Organism: Sutterella faecalis
5 reactions and 4 genes.
The model file names no subsystems; reactions are grouped by the subsystem or pathway that their identifiers have in BiGG, VMH, KEGG or MetaCyc, so a group may be only a fragment of its pathway.
The model names genes by KEGG entries, such as sutk:FG381_04465. These are probably homologs, not this organism's own genes.

reaction | equation | compartment | EC | gene rule | PMID
rxn11997_c: (5-Glutamyl)-peptide:amino-acid 5-glutamyltransferase | R-S-Glutathione + H2O ⇌ R-S-Cysteinylglycine + L-Glutamate | cytosol | 2.3.2.2 | sutk:FG381_04465 | -
rxn33431_c: Glutathione Gamma-Glutamylaminopeptidase | H2O + GSH ⇌ L-Glutamate + Cys-Gly | cytosol | 2.3.2.2, 3.4.19.13 | sutk:FG381_04465 | -
rxn32991_c: L-cysteinylglycine dipeptidase | Cys-Gly + H2O ⇌ L-Cysteine + Glycine | cytosol | 3.4.11.1, 3.4.11.2, 3.4.11.23 | sutk:FG381_06620 or hmr:Hipma_0440 or rho:RHOM_07390 | -
rxn31689_c: Cytosol Aminopeptidase | R-S-Cysteinylglycine + H2O ⇌ R-S-Alanine + Glycine | cytosol | 3.4.11.1, 3.4.11.2, 3.4.11.23 | sutk:FG381_06620 or hmr:Hipma_0440 or rho:RHOM_07390 | -
rxn05952_c: Glutathione:L-Amino-Acid 5-Glutamyltransferase | L-Amino acid + GSH ⇌ (5-L-Glutamyl)-L-amino acid + Cys-Gly | cytosol | 2.3.2.2 | sutk:FG381_04465 | -